pyrimidine deoxyribonucleosides salvage in Chlorella ohadii
Subsystem of Chlorella Ohadii GEM (fayazsoleymani/c_ohadii_GEM), a genome-scale metabolic model of Chlorella ohadii. It holds 5 reactions and 13 genes.
The model file names no subsystems; reactions are grouped by the subsystem or pathway that their identifiers have in BiGG, VMH, KEGG or MetaCyc, so a group may be only a fragment of its pathway.

1. thymidine kinase, EC 2.7.1.145, 2.7.1.21
   ATP [mitochondrion] + thymidine [mitochondrion] + 0.00019397 prot_KAI7843295.1 [0] -> ADP [mitochondrion] + H+ [mitochondrion] + dTMP [mitochondrion]
   Genes: KAI7838599.1

2. tRNA (N2-methylguanine26-N2)-methyltransferase, EC 2.1.1.216
   S-adenosyl-L-methionine + tRNA-Containing-N2-Methylguanine-26 -> S-adenosyl-L-homocysteine + tRNA-Containing-N2-dimethylguanine-26 + H+  (cytoplasm)
   Genes: KAI7839006.1

3. C36-phenolphthiodiolenone A reductase
   C36-phenolphthiodiolenone A + H+ + NADPH -> C36-phenolphthiodiolone A + NADP+  (mitochondrion)
   Genes: KAI7842589.1

4. vacuolar H+-ATPase;H+-exporting ATPase;plasma membrane H+-ATPase, EC 7.1.2.1
   H2O + ATP -> 2 H+ + phosphate + ADP  (endoplasmicReticulum)
   Genes: KAI7838737.1 or KAI7844344.1 or KAI7845546.1 or KAI7845816.1 or KAI7845817.1

5. 3-oxoacyl CoA thiolase;3-ketoacyl-CoA thiolase, peroxisomal;OPC6-3-ketoacyl-CoA thiolase, EC 2.3.1.16
   CoA + 3-oxo-2-(cis-2'-pentenyl)-cyclopentane-1-(3-oxohexanoyl)-CoA -> acetyl-CoA + 3-oxo-2-(cis-2'-pentenyl)-cyclopentane-1-butanoyl-CoA  (cytoplasm)
   Genes: KAI7843662.1 or KAI7840879.1 or KAI7842236.1 or KAI7840880.1 or KAI7843663.1

Genes: KAI7838599.1, KAI7839006.1, KAI7842589.1, KAI7838737.1, KAI7844344.1, KAI7845546.1, KAI7845816.1, KAI7845817.1, KAI7843662.1, KAI7840879.1, KAI7842236.1, KAI7840880.1, KAI7843663.1